MapMan bin: Protein translocation
Species: Avicennia marina
Database: MapMan bin assignment (PLAZA 5.0)
Identifier: 23
Child terms with annotated genes: Protein translocation > chloroplast (57); Protein translocation > mitochondrion (31); Protein translocation > endoplasmic reticulum (32); Protein translocation > peroxisome (22); Protein translocation > nucleus (80); Protein translocation > plasmodesmata intercellular trafficking (2)

Protein translocation > chloroplast (57):
MSTRG.10202 MSTRG.10373 MSTRG.11145 MSTRG.11188 MSTRG.11382 MSTRG.11792 MSTRG.13564 MSTRG.13845 MSTRG.151 MSTRG.15162 MSTRG.1535 MSTRG.15400 MSTRG.1632 MSTRG.17412 MSTRG.17440 MSTRG.17901 MSTRG.18166 MSTRG.18544 MSTRG.18732 MSTRG.20447 MSTRG.20506 MSTRG.21191 MSTRG.21224 MSTRG.21730 MSTRG.22462
MSTRG.22803 MSTRG.23019 MSTRG.23447 MSTRG.23840 MSTRG.24175 MSTRG.24738 MSTRG.25096 MSTRG.25876 MSTRG.26012 MSTRG.26340 MSTRG.26635 MSTRG.26898 MSTRG.27099 MSTRG.27658 MSTRG.27844 MSTRG.28017 MSTRG.28026 MSTRG.3913 MSTRG.4258 MSTRG.4872 MSTRG.5230 MSTRG.5441 MSTRG.6183 MSTRG.7078 MSTRG.7959
MSTRG.8392 MSTRG.8727 MSTRG.8728 MSTRG.9304 MSTRG.9399 MSTRG.9480 MSTRG.9628

Protein translocation > mitochondrion (31):
- MSTRG.10452
- MSTRG.10601
- MSTRG.11683
- MSTRG.11925
- MSTRG.12224
- MSTRG.12727
- MSTRG.13884
- MSTRG.15789
- MSTRG.16587
- MSTRG.16949
- MSTRG.17941
- MSTRG.19893
- MSTRG.21286
- MSTRG.23200
- MSTRG.24096
- MSTRG.26385
- MSTRG.27311
- MSTRG.27624
- MSTRG.27681
- MSTRG.3076
- MSTRG.4026
- MSTRG.4646
- MSTRG.4781
- MSTRG.4922
- MSTRG.5419
- MSTRG.6991
- MSTRG.7407
- MSTRG.8350
- MSTRG.8935
- MSTRG.9372
- MSTRG.9508

Protein translocation > endoplasmic reticulum (32):
MSTRG.11148, MSTRG.12184, MSTRG.12402, MSTRG.12403, MSTRG.12471, MSTRG.13359, MSTRG.14240, MSTRG.1445, MSTRG.1461, MSTRG.14969, MSTRG.17668, MSTRG.18297, MSTRG.18430, MSTRG.18651, MSTRG.19240, MSTRG.19654, MSTRG.20785, MSTRG.21137, MSTRG.21373, MSTRG.21374, MSTRG.21508, MSTRG.22024, MSTRG.22753, MSTRG.22850, MSTRG.24567,
MSTRG.28201, MSTRG.4878, MSTRG.5818, MSTRG.6667, MSTRG.6682, MSTRG.7908, MSTRG.8700

Protein translocation > peroxisome (22):
MSTRG.11449 MSTRG.11709 MSTRG.12099 MSTRG.12288 MSTRG.12731 MSTRG.12733 MSTRG.1401 MSTRG.14154 MSTRG.16125 MSTRG.17947 MSTRG.20784 MSTRG.21609 MSTRG.25524 MSTRG.25981 MSTRG.26518 MSTRG.4560 MSTRG.4742 MSTRG.7048 MSTRG.7412 MSTRG.8229 MSTRG.9285 MSTRG.9469

Protein translocation > nucleus (80):
MSTRG.22695, MSTRG.11647, MSTRG.6644, MSTRG.10132, MSTRG.5181, MSTRG.8325, MSTRG.1639, MSTRG.4012, MSTRG.20488, MSTRG.16514, MSTRG.14572, MSTRG.12811, MSTRG.8642, MSTRG.11763, MSTRG.13818, MSTRG.26722, MSTRG.4728, MSTRG.3144, MSTRG.1695, MSTRG.10949, MSTRG.11550, MSTRG.21664, MSTRG.3808, MSTRG.3036, MSTRG.16568,
MSTRG.26934, MSTRG.22784, MSTRG.11934, MSTRG.27548, MSTRG.22647, MSTRG.26130, MSTRG.13305, MSTRG.17352, MSTRG.27955, MSTRG.19598, MSTRG.27785, MSTRG.10207, MSTRG.28219, MSTRG.2128, MSTRG.18877, MSTRG.1660, MSTRG.24604, MSTRG.23794, MSTRG.929, MSTRG.5729, MSTRG.21983, MSTRG.12790, MSTRG.5556, MSTRG.930, MSTRG.27930,
MSTRG.13987, MSTRG.494, MSTRG.4545, MSTRG.25855, MSTRG.316, MSTRG.10000, MSTRG.20018, MSTRG.5148, MSTRG.4395, MSTRG.9022, MSTRG.10810, MSTRG.7703, MSTRG.12021, MSTRG.18015, MSTRG.24100, MSTRG.7992, MSTRG.25971, MSTRG.14074, MSTRG.27015, MSTRG.20437, MSTRG.8577, MSTRG.11036, MSTRG.12127, MSTRG.4792, MSTRG.6162,
MSTRG.18120, MSTRG.18234, MSTRG.10773, MSTRG.5134, MSTRG.2043

Protein translocation > plasmodesmata intercellular trafficking (2):
- MSTRG.5539
- MSTRG.9581
